# Carotenoid biosynthesis - Deinococcus taeanensis
KEGG pathway dtae00906
Organism: Deinococcus taeanensis (Prokaryotes > Bacteria > Deinococcota > Deinococcus)
Derived from the reference map by orthology, which does not show that the pathway is active here.
Class: Metabolism > Metabolism of terpenoids and polyketides

Lycopene biosynthesis, geranylgeranyl-PP => lycopene (module M00097, complete in this genome)
1. Geranylgeranyl diphosphate => Prephytoene diphosphate. 2 Geranylgeranyl diphosphate <=> Diphosphate + Prephytoene diphosphate (R02065, EC 2.5.1.32). Catalysed by 15-cis-phytoene synthase: LAJ19_08015.
2. Prephytoene diphosphate => 15-cis-Phytoene. Prephytoene diphosphate <=> Diphosphate + 15-cis-Phytoene (R04218, EC 2.5.1.32). Catalysed by 15-cis-phytoene synthase: LAJ19_08015.
3. 15-cis-Phytoene => 15,9'-dicis-Phytofluene. Reaction R09653. No gene is listed for this step.
4. 15,9'-dicis-Phytofluene => 9,15,9'-tricis-zeta-Carotene. Reaction R09654. No gene is listed for this step.
5. 9,15,9'-tricis-zeta-Carotene => 9,9'-dicis-zeta-Carotene. Reaction R09655. No gene is listed for this step.
6. 9,9'-dicis-zeta-Carotene => 7,9,9'-tricis-Neurosporene. Reaction R09656. No gene is listed for this step.
7. 7,9,9'-tricis-Neurosporene => 7,9,7',9'-tetracis-Lycopene. Reaction R09658. No gene is listed for this step.
8. 7,9,7',9'-tetracis-Lycopene => Lycopene. Reaction R07512. No gene is listed for this step.
9. From the product of step 2: 15-cis-Phytoene => all-trans-Phytofluene. 15-cis-Phytoene + Acceptor <=> all-trans-Phytofluene + Reduced acceptor (R09692, EC 1.3.99.28, 1.3.99.29, 1.3.99.31). Catalysed by phytoene desaturase: crtI (LAJ19_08020).
10. all-trans-Phytofluene => all-trans-zeta-Carotene. all-trans-Phytofluene + Acceptor <=> all-trans-zeta-Carotene + Reduced acceptor (R04787, EC 1.3.99.28, 1.3.99.29, 1.3.99.31). Catalysed by phytoene desaturase: crtI.
11. all-trans-zeta-Carotene => all-trans-Neurosporene. all-trans-zeta-Carotene + Reduced acceptor + Oxygen <=> all-trans-Neurosporene + 2 H2O + Acceptor (R04798, EC 1.3.99.26, 1.3.99.28, 1.3.99.31). Catalysed by phytoene desaturase: crtI.
12. all-trans-Neurosporene => Lycopene. all-trans-Neurosporene + Reduced acceptor + Oxygen <=> Lycopene + Acceptor + 2 H2O (R04800, EC 1.3.99.26, 1.3.99.31). Catalysed by phytoene desaturase: crtI.

Zeaxanthin biosynthesis, lycopene => beta-carotene => zeaxanthin (module M01045, partly present)
1. Lycopene <=> gamma-Carotene (R05341, EC 5.5.1.19). Catalysed by lycopene beta-cyclase: LAJ19_06860; lycopene beta-cyclase: LAJ19_10915.
2. gamma-Carotene <=> beta-Carotene (R03824, EC 5.5.1.19). Catalysed by lycopene beta-cyclase: LAJ19_06860; lycopene beta-cyclase: LAJ19_10915.
3. beta-Carotene => beta-Cryptoxanthin. Reaction R07558. No gene is listed for this step.
4. beta-Cryptoxanthin => Zeaxanthin. Reaction R07559. No gene is listed for this step.

Further reactions
* delta-Carotene <=> alpha-Carotene (R06962, EC 5.5.1.19). Catalysed by lycopene beta-cyclase: LAJ19_06860.
* Prephytoene diphosphate => 15-cis-Phytoene. Prephytoene diphosphate <=> all-trans-Phytoene + Diphosphate (R07270, EC 2.5.1.32). Catalysed by 15-cis-phytoene synthase: LAJ19_08015.
* all-trans-Neurosporene <=> beta-Zeacarotene (R04801, EC 5.5.1.19). Catalysed by lycopene beta-cyclase: LAJ19_06860.
* beta-Zeacarotene <=> 7,8-Dihydro-beta-carotene (R07856, EC 5.5.1.19). Catalysed by lycopene beta-cyclase: LAJ19_06860.

Modules complete in this genome
* Lycopene biosynthesis, geranylgeranyl-PP => lycopene (M00097)
